Selenocysteinyl-tRNA(Sec) biosynthesis in Kitasatospora kifunensis

Class: Aminoacyl-tRNA biosynthesis. Proteins placed by automatic annotation (unreviewed entries).

Sub-pathway: L-seryl-tRNA(Sec) from L-serine and tRNA(Sec)
Step 1 of 1: serine--tRNA ligase (EC 6.1.1.11). Genes: serS (FHR34_003305, A0A7W7VVE6)
  tRNA(Ser) + L-serine + ATP = L-seryl-tRNA(Ser) + AMP + diphosphate + H(+) [RHEA:12292]
  tRNA(Sec) + L-serine + ATP = L-seryl-tRNA(Sec) + AMP + diphosphate + H(+) [RHEA:42580]
